One subsystem of EMBL GEMs Jannaschia pohangensis DSM 19073, a genome-scale metabolic model of Jannaschia pohangensis DSM 19073: 15 reactions and 22 genes.
The model file names no subsystems; reactions are grouped by the subsystem or pathway that their identifiers have in BiGG, VMH, KEGG or MetaCyc, so a group may be only a fragment of its pathway.

reaction | equation | compartment | EC | gene rule | PMID
D-alanine-D-alanine dipeptidase | D-Alanyl-D-alanine + H2O => 2 D-Alanine | cytosol | 3.4.13.22 | WP_092780940.1 | -
Murein D,D-endopeptidase (murein5px4p) (periplasm) | H2O + Two disacharide linked murein units, pentapeptide crosslinked tetrapeptide (A2pm->D-ala) (middle of chain) => Two linked disacharide pentapeptide and tetrapeptide murein units (uncrosslinked, middle of chain) | periplasm | - | WP_092781901.1 or WP_092784402.1 | -
Murein D,D-endopeptidase (murein4px4px4p) (periplasm) | H2O + Three disacharide linked murein units (tetrapeptide crosslinked tetrapeptide (A2pm->D-ala) & tetrapeptide corsslinked tetrapeptide (A2pm->D-ala)) (middle of chain) => Three disacharide linked murein units (tetrapeptide crosslinked tetrapeptide (A2pm->D-ala), one uncrosslinked tetrapaptide) (middle of chain) | periplasm | - | WP_092781901.1 or WP_092784402.1 | -
Murein lytic transglycosylase (murein4px4p4p) (periplasm) | Three disacharide linked murein units (tetrapeptide crosslinked tetrapeptide (A2pm->D-ala), one uncrosslinked tetrapaptide) (middle of chain) => N-Acetyl-D-glucosamine(anhydrous)N-Acetylmuramyl-tetrapeptide + Two disacharide linked murein units, tetrapeptide corsslinked tetrapeptide (A2pm->D-ala) (middle of chain) | periplasm | - | WP_092777229.1 or WP_092779359.1 or WP_092780054.1 or WP_092783177.1 or WP_092783737.1 or WP_092784683.1 | -
N-Acetyl-D-glucosamine(anhydrous)N-Acetylmuramyl-tetrapeptide amidase (periplasm) | N-Acetyl-D-glucosamine(anhydrous)N-Acetylmuramyl-tetrapeptide + H2O => L-alanine-D-glutamate-meso-2,6-diaminoheptanedioate-D-alanine + N-Acetyl-D-glucosamine(anhydrous)N-Acetylmuramic acid | periplasm | - | WP_092777358.1 | -
Tetrapeptide L,D-carboxypeptidase (periplasm) | L-alanine-D-glutamate-meso-2,6-diaminoheptanedioate-D-alanine + H2O => L-alanine-D-glutamate-meso-2,6-diaminoheptanedioate + D-Alanine | periplasm | - | - | -
Tripeptide (LalaDgluMdap) transport via ABC system (periplasm) | ATP [cytosol] + H2O [cytosol] + L-alanine-D-glutamate-meso-2,6-diaminoheptanedioate [periplasm] => L-alanine-D-glutamate-meso-2,6-diaminoheptanedioate [cytosol] + ADP [cytosol] + H+ [cytosol] + Phosphate [cytosol] | several | - | WP_092777495.1 and WP_092777497.1 and WP_092778759.1 and WP_092782050.1 and WP_092784624.1 | -
UDP-N-acetylmuramate:L-alanyl-gamma-D-glutamyl-meso-diaminopimelate ligase | L-alanine-D-glutamate-meso-2,6-diaminoheptanedioate + ATP + UDP-N-acetylmuramate => ADP + H+ + Phosphate + UDP-N-acetylmuramoyl-L-alanyl-D-gamma-glutamyl-meso-2,6-diaminopimelate | cytosol | - | - | -
Murein D,D-endopeptidase (murein4px4p) (periplasm) | H2O + Two disacharide linked murein units, tetrapeptide corsslinked tetrapeptide (A2pm->D-ala) (middle of chain) => Two linked disacharide tetrapeptide murein units (uncrosslinked, middle of chain) | periplasm | - | WP_092781901.1 or WP_092784402.1 | -
Murein lytic transglycosylase (murein4p4p) (periplasm) | Two linked disacharide tetrapeptide murein units (uncrosslinked, middle of chain) => 2 N-Acetyl-D-glucosamine(anhydrous)N-Acetylmuramyl-tetrapeptide | periplasm | - | WP_092777229.1 or WP_092779359.1 or WP_092780054.1 or WP_092783177.1 or WP_092783737.1 or WP_092784683.1 | -
Murein L,D-endopeptidase (murein3px3p) (periplasm) | H2O + Two disacharide linked murein units, tripeptide crosslinked tripeptide (A2pm->A2pm) (middle of chain) => Two linked disacharide tripeptide murein units (uncrosslinked, middle of chain) | periplasm | - | WP_092777350.1 or WP_092778903.1 or WP_092778915.1 or WP_092780046.1 or WP_092780596.1 or WP_092783405.1 or WP_092784820.1 | -
Murein lytic transglycosylase (murein3p3p) (periplasm) | Two linked disacharide tripeptide murein units (uncrosslinked, middle of chain) => 2 N-Acetyl-D-glucosamine(anhydrous)N-Acetylmuramyl-tripeptide | periplasm | - | WP_092777229.1 or WP_092779359.1 or WP_092780054.1 or WP_092783177.1 or WP_092783737.1 or WP_092784683.1 | -
N-Acetyl-D-glucosamine(anhydrous)N-Acetylmuramyl-tripeptide amidase (periplasm) | N-Acetyl-D-glucosamine(anhydrous)N-Acetylmuramyl-tripeptide + H2O => L-alanine-D-glutamate-meso-2,6-diaminoheptanedioate + N-Acetyl-D-glucosamine(anhydrous)N-Acetylmuramic acid | periplasm | - | WP_092777358.1 | -
Murein L,D-endopeptidase (murein5px3p) (periplasm) | H2O + Two disacharide linked murein units, pentapeptide corsslinked tripeptide (A2pm->A2pm) (middle of chain) => Two linked disacharide pentapeptide and tripeptide murein units (uncrosslinked, middle of chain) | periplasm | - | WP_092777350.1 or WP_092778903.1 or WP_092778915.1 or WP_092780046.1 or WP_092780596.1 or WP_092783405.1 or WP_092784820.1 | -
Murein lytic transglycosylase (murein4p3p) (periplasm) | Two linked disacharide tetrapeptide and tripeptide murein units (uncrosslinked, middle of chain) => N-Acetyl-D-glucosamine(anhydrous)N-Acetylmuramyl-tripeptide + N-Acetyl-D-glucosamine(anhydrous)N-Acetylmuramyl-tetrapeptide | periplasm | - | WP_092777229.1 or WP_092779359.1 or WP_092780054.1 or WP_092783177.1 or WP_092783737.1 or WP_092784683.1 | -

Genes: WP_092777495.1, WP_092777497.1, WP_092778759.1, WP_092782050.1, WP_092784624.1, WP_092777358.1, WP_092780940.1, WP_092781901.1, WP_092784402.1, WP_092777350.1, WP_092778903.1, WP_092778915.1, WP_092780046.1, WP_092780596.1, WP_092783405.1, WP_092784820.1, WP_092777229.1, WP_092779359.1, WP_092780054.1, WP_092783177.1, WP_092783737.1, WP_092784683.1

Subsystem: Murein Recycling